L-kynurenine degradation in Marinicauda pacifica

Class: Amino-acid degradation. Proteins placed by automatic annotation (unreviewed entries).

Sub-pathway: L-alanine and anthranilate from L-kynurenine
Step 1 of 1: kynureninase (EC 3.7.1.3). Genes: E5162_09025 (A0A4S2HBP3)
  3-hydroxy-L-kynurenine + H2O = 3-hydroxyanthranilate + L-alanine + H(+) [RHEA:25143]
  L-kynurenine + H2O = anthranilate + L-alanine + H(+) [RHEA:16813]
